MapMan bin: DNA damage response > nucleotide excision repair (NER) > transcription-coupled nucleotide excision repair (TC-NER) > DNA repair factor (UVSSA)
Species: Cucumis sativus L.
Database: MapMan bin assignment (PLAZA 5.0)
Identifier: 14.6.2.4
Parent bin: DNA damage response > nucleotide excision repair (NER) > transcription-coupled nucleotide excision repair (TC-NER)

Genes assigned to this bin (1):
- CsaV3_6G007190
